Pathway: Vitamin B6 metabolism - Deinococcus metallilatus
KEGG pathway dmb00750
Organism: Deinococcus metallilatus (Prokaryotes > Bacteria > Deinococcota > Deinococcus)
The steps and any description are KEGG's general ones. This genome's genes are matched to them by orthology.
Class: Metabolism > Metabolism of cofactors and vitamins

## Reactions
* Pyridoxine phosphate => Pyridoxal phosphate. Pyridoxine phosphate + Oxygen <=> Hydrogen peroxide + Pyridoxal phosphate (R00278, EC 1.4.3.5). Catalysed by pyridoxamine 5'-phosphate oxidase: pdxH (E5F05_08905).
* D-Ribose 5-phosphate + D-Glyceraldehyde 3-phosphate + L-Glutamine => Pyridoxal phosphate. D-Ribose 5-phosphate + D-Glyceraldehyde 3-phosphate + L-Glutamine <=> Pyridoxal phosphate + L-Glutamate + 3 H2O + Orthophosphate (R10089, EC 4.3.3.6). Catalysed by pyridoxal 5'-phosphate synthase pdxS subunit: pdxS (E5F05_13595); pyridoxal 5'-phosphate synthase pdxT subunit: pdxT (E5F05_13600).
* O-Phospho-4-hydroxy-L-threonine => 4-Hydroxy-L-threonine. O-Phospho-4-hydroxy-L-threonine + H2O <=> 4-Hydroxy-L-threonine + Orthophosphate (R05086, EC 4.2.3.1). Catalysed by threonine synthase: E5F05_20615.
* Pyridoxine <=> Pyridoxal. Pyridoxine + NADP+ <=> Pyridoxal + NADPH + H+ (R01708, EC 1.1.1.65). Catalysed by pyridoxine 4-dehydrogenase: E5F05_09660.
* Pyridoxal => Pyridoxal phosphate. ATP + Pyridoxal <=> ADP + Pyridoxal phosphate (R00174, EC 2.7.1.35). Catalysed by pyridoxine kinase: pdxY (E5F05_20260).
* Pyridoxine <=> Pyridoxal. Pyridoxine + Oxygen <=> Pyridoxal + Hydrogen peroxide (R01711, EC 1.4.3.5). Catalysed by pyridoxamine 5'-phosphate oxidase: pdxH.
* Pyridoxine => Pyridoxine phosphate. ATP + Pyridoxine <=> ADP + Pyridoxine phosphate (R01909, EC 2.7.1.35). Catalysed by pyridoxine kinase: pdxY.
* Pyridoxamine phosphate => Pyridoxal phosphate. Pyridoxamine phosphate + H2O + Oxygen <=> Pyridoxal phosphate + Ammonia + Hydrogen peroxide (R00277, EC 1.4.3.5). Catalysed by pyridoxamine 5'-phosphate oxidase: pdxH.
* Pyridoxamine <=> Pyridoxal. Pyridoxamine + H2O + Oxygen <=> Pyridoxal + Ammonia + Hydrogen peroxide (R01710, EC 1.4.3.5). Catalysed by pyridoxamine 5'-phosphate oxidase: pdxH.
* Pyridoxamine => Pyridoxamine phosphate. ATP + Pyridoxamine <=> ADP + Pyridoxamine phosphate (R02493, EC 2.7.1.35). Catalysed by pyridoxine kinase: pdxY.

## Modules complete in this genome
* Pyridoxal phosphate biosynthesis, R5P + glyceraldehyde-3P + glutamine => pyridoxal-P (M00916)
